# Riboflavin metabolism - Picosynechococcus sp. PCC 7002
KEGG pathway syp00740
Organism: Picosynechococcus sp. PCC 7002 (Prokaryotes > Bacteria > Cyanobacteriota > Picosynechococcus)
Genes are placed on KEGG's reference pathway by orthology. The organism may not use every step.
Class: Metabolism > Metabolism of cofactors and vitamins

Riboflavin biosynthesis, plants and bacteria, GTP => riboflavin/FMN/FAD (module M00125, partly present)
1) GTP => 2,5-Diamino-6-(5-phospho-D-ribosylamino)pyrimidin-4(3H)-one. GTP + 4 H2O <=> Formate + 2,5-Diamino-6-(5-phospho-D-ribosylamino)pyrimidin-4(3H)-one + 2 Orthophosphate (R00425, EC 3.5.4.25). Catalysed by 3,4-dihydroxy 2-butanone 4-phosphate synthase / GTP cyclohydrolase II: ribAB (SYNPCC7002_A0427).
2) 2,5-Diamino-6-(5-phospho-D-ribosylamino)pyrimidin-4(3H)-one => 5-Amino-6-(5'-phosphoribosylamino)uracil. 2,5-Diamino-6-(5-phospho-D-ribosylamino)pyrimidin-4(3H)-one + H2O <=> 5-Amino-6-(5'-phosphoribosylamino)uracil + Ammonia (R03459, EC 3.5.4.26). Catalysed by diaminohydroxyphosphoribosylaminopyrimidine deaminase / 5-amino-6-(5-phosphoribosylamino)uracil reductase: ribD (SYNPCC7002_A1465).
3) 5-Amino-6-(5'-phosphoribosylamino)uracil => 5-Amino-6-(5'-phospho-D-ribitylamino)uracil. 5-Amino-6-(5'-phospho-D-ribitylamino)uracil + NADP+ <=> 5-Amino-6-(5'-phosphoribosylamino)uracil + NADPH + H+ (R03458, EC 1.1.1.193). Catalysed by diaminohydroxyphosphoribosylaminopyrimidine deaminase / 5-amino-6-(5-phosphoribosylamino)uracil reductase: ribD.
4) 5-Amino-6-(5'-phospho-D-ribitylamino)uracil => 5-Amino-6-(1-D-ribitylamino)uracil. Reaction R07280. No gene is listed for this step.
5) New starting compound: D-Ribulose 5-phosphate => L-3,4-Dihydroxybutan-2-one 4-phosphate. D-Ribulose 5-phosphate <=> L-3,4-Dihydroxybutan-2-one 4-phosphate + Formate (R07281, EC 4.1.99.12). Catalysed by 3,4-dihydroxy 2-butanone 4-phosphate synthase / GTP cyclohydrolase II: ribAB.
6) 5-Amino-6-(1-D-ribitylamino)uracil + L-3,4-Dihydroxybutan-2-one 4-phosphate => 6,7-Dimethyl-8-(D-ribityl)lumazine. 5-Amino-6-(1-D-ribitylamino)uracil + L-3,4-Dihydroxybutan-2-one 4-phosphate <=> 6,7-Dimethyl-8-(D-ribityl)lumazine + 2 H2O + Orthophosphate (R04457, EC 2.5.1.78). Catalysed by 6,7-dimethyl-8-ribityllumazine synthase: ribH (SYNPCC7002_A0136).
7) 6,7-Dimethyl-8-(D-ribityl)lumazine => Riboflavin. 2 6,7-Dimethyl-8-(D-ribityl)lumazine <=> Riboflavin + 5-Amino-6-(1-D-ribitylamino)uracil (R00066, EC 2.5.1.9). Catalysed by riboflavin synthase: ribE (SYNPCC7002_A2264).
8) Riboflavin => FMN. ATP + Riboflavin <=> ADP + FMN (R00549, EC 2.7.1.26). Catalysed by riboflavin kinase / FMN adenylyltransferase: ribF (SYNPCC7002_A2398).
9) FMN => FAD. ATP + FMN <=> Diphosphate + FAD (R00161, EC 2.7.7.2). Catalysed by riboflavin kinase / FMN adenylyltransferase: ribF.

Further reactions
- Dimethylallyl phosphate + Reduced FMN => Prenylated FMNH2. Dimethylallyl phosphate + Reduced FMN <=> Prenylated FMNH2 + Orthophosphate (R11225, EC 2.5.1.129). Catalysed by flavin prenyltransferase: ubiX (SYNPCC7002_A1411).
- Dimethylallyl diphosphate => Dimethylallyl phosphate. Dimethylallyl diphosphate + H2O <=> Dimethylallyl phosphate + Orthophosphate (R12896, EC 3.6.1.-). Catalysed by ADP-ribose diphosphatase: nudF (SYNPCC7002_A0122), SYNPCC7002_A0012.
